Menaquinone biosynthesis in Pseudomonas jessenii

Class: Quinol/quinone metabolism. Proteins placed by automatic annotation (unreviewed entries).

Sub-pathway: menaquinol from 1,4-dihydroxy-2-naphthoate
Step 2 of 2: demethylmenaquinone methyltransferase (EC 2.1.1.163); 2-methoxy-6-polyprenyl-1,4-benzoquinol methylase (EC 2.1.1.201). Genes: ubiE (SAMN04490187_1312, A0A231G690), ubiE (FHG55_01685, A0A5C4L3I2)
  a 2-demethylmenaquinol + S-adenosyl-L-methionine = a menaquinol + S-adenosyl-L-homocysteine + H(+) [RHEA:42640]
  a 2-methoxy-6-(all-trans-polyprenyl)benzene-1,4-diol + S-adenosyl-L-methionine = a 5-methoxy-2-methyl-3-(all-trans-polyprenyl)benzene-1,4-diol + S-adenosyl-L-homocysteine + H(+) [RHEA:28286]
